Organism: Magnolia biondii
Source: MapMan bin assignment (PLAZA 5.0)

E1 2-oxoisovalerate subcomplex (2):
MBI11_g05459_MAGBIO, MBI06_g27447_MAGBIO

Lipoamide acyltransferase component E2 (1):
MBI19_g34790_MAGBIO

Dihydrolipoamide component E3 (2):
MBI18_g36462_MAGBIO, MBI19_g32705_MAGBIO

MapMan bin: Amino acid metabolism > degradation > branched-chain amino acid > branched-chain alpha-keto acid dehydrogenase complex
Identifier: 4.2.7.2
Parent bin: Amino acid metabolism > degradation > branched-chain amino acid
Child terms with annotated genes: Amino acid metabolism > degradation > branched-chain amino acid > branched-chain alpha-keto acid dehydrogenase complex > E1 2-oxoisovalerate dehydrogenase subcomplex (2); Amino acid metabolism > degradation > branched-chain amino acid > branched-chain alpha-keto acid dehydrogenase complex > lipoamide acyltransferase component E2 (1); Amino acid metabolism > degradation > branched-chain amino acid > branched-chain alpha-keto acid dehydrogenase complex > dihydrolipoamide dehydrogenase component E3 (2)
